Organism: Corchorus capsularis
Source: CcapsularisCyc enzyme list, placed on PMN pathways by enzyme name (computationally predicted pathway/genome database)

Steps:
1. a (2R,3S,4S)-leucoanthocyanidin + 2-oxoglutarate + dioxygen => a (4S)- 2,3-dehydroflavan-3,4-diol + succinate + CO2 + H2O (EC 1.14.20.4)
   enzyme: anthocyanidin synthase, encoded by CCACVL1_07703, CCACVL1_28965, CCACVL1_30638
2. a (4S)- 2,3-dehydroflavan-3,4-diol + H+ => an anthocyanidin with a 3-hydroxy group + H2O (spontaneous)
3. an anthocyanidin with a 3-hydroxy group + 2 NAD(P)H + H+ => a (2R,3R)-flavan-3-ol + 2 NAD(P)+ (EC 1.3.1.77)
   enzyme: anthocyanidin reductase, encoded by CCACVL1_15498, CCACVL1_13479
4. a (2R,3R)-flavan-3-ol + UDP-α-D-glucose => a (2R,3R)-flavan-3-ol-3'-O-glucoside + UDP + H+ (EC 2.4.1)
   no enzyme is linked to this step in the database
5. a (2R,3S,4S)-leucoanthocyanidin + NADPH + H+ => a (2R,3S)-flavan-3-ol + NADP+ + H2O (EC 1.17.1.3)
   enzyme: leucoanthocyanidin reductase, encoded by CCACVL1_07471, CCACVL1_06936
6. a (2R,3S)-flavan-3-ol + UDP-α-D-glucose => a (2R,3S)-flavan-3-ol-3'-O-glucoside + UDP + H+ (EC 2.4.1)
   no enzyme is linked to this step in the database
7. a (2R,3R)-flavan-3-ol-3'-O-glucoside + a (2R,3S)-flavan-3-ol-3'-O-glucoside + dioxygen => a proanthocyanidin + 2 H2O + 2 β-D-glucopyranose
   no enzyme is linked to this step in the database
   follows step 4

Genes (7): CCACVL1_07703, CCACVL1_28965, CCACVL1_30638, CCACVL1_15498, CCACVL1_13479, CCACVL1_07471, CCACVL1_06936

The pathway described above is: proanthocyanidins biosynthesis from flavanols

Identifier: PWY-641
Pathway class: Proanthocyanidin Biosynthesis
Linked pathways: an anthocyanidin -> anthocyanin biosynthesis; (2R,3S,4S)-leucocyanidin -> leucopelargonidin and leucocyanidin biosynthesis; (2R,3S,4S)-leucopelargonidin -> leucopelargonidin and leucocyanidin biosynthesis
Evidence in the reference record: experimental
References: PMID 12376625, 12368498, 11549766, 11283341

Summary (from the reference record of this pathway):
Proanthocyanin biosynthesis occurs in Arabidopsis mainly in the seed coat. Proanthocyanidin is a condensed tannin, or polymeric flavonol.
